Organism: Citrus clementina
Source: MapMan bin assignment (PLAZA 5.0)

Genes assigned to this bin (1):
- LOC18038598 (ABC transporter E family member 2)

MapMan bin: Protein biosynthesis > translation termination > ribosome recycling factor (RLI/ABCE)
Identifier: 17.6.1
Parent bin: Protein biosynthesis > translation termination
